MapMan bin: Secondary metabolism > terpenoids > carotenoid biosynthesis > apocarotenoids > class-CCD4 carotenoid cleavage dioxygenase
Species: Miscanthus sinensis
Database: MapMan bin assignment (PLAZA 5.0)
Identifier: 9.1.6.3.2
Parent bin: Secondary metabolism > terpenoids > carotenoid biosynthesis > apocarotenoids

Genes assigned to this bin (2):
- Misin07G459000
- Misin08G254900
